Upstream protein: Map3k20
Organism: Mus musculus (translated from human by orthology)
Modification: phosphorylation
Evidence: text mining, prediction, high-throughput screens or automatic expansion of pathway diagrams; not curated as such by hand; the effect may be indirect
Protein name: Mitogen-activated protein kinase kinase kinase 20

Proteins and sites reported downstream:
Map2k6: Ser207 [NCI-PID; PMID 11042189, 14697338]; Thr211 [NCI-PID; PMID 11042189, 14697338]